MapMan bin: Clade-specific metabolism > Brassicaceae > glucosinolate biosynthesis > methylthioalkylmalate isomerase heterodimer > small subunit
Species: Quercus lobata
Database: MapMan bin assignment (PLAZA 5.0)
Identifier: 30.1.1.3.2
Parent bin: Clade-specific metabolism > Brassicaceae > glucosinolate biosynthesis > methylthioalkylmalate isomerase heterodimer

Genes assigned to this bin (1):
- LOC115969809 (3-isopropylmalate dehydratase small subunit 3-like)
